Tetrahydrofolylpolyglutamate biosynthesis in Oryza sativa Japonica Group

Class: Cofactor biosynthesis. Proteins placed by automatic annotation (unreviewed entries).

Member: tetrahydrofolate synthase (EC 6.3.2.17). Genes: Os03g0111100 (Q10SU1), Os10g0503200 (Q337F3)
  (6S)-5,6,7,8-tetrahydrofolyl-(gamma-L-Glu)(n) + L-glutamate + ATP = (6S)-5,6,7,8-tetrahydrofolyl-(gamma-L-Glu)(n+1) + ADP + phosphate + H(+) [RHEA:10580]
Other members. Genes: B7ESK1
